Organism: Franconibacter pulveris. Proteins placed by automatic annotation (unreviewed entries).

Sub-pathway: XMP from xanthine
Step 1 of 1: xanthine phosphoribosyltransferase (EC 2.4.2.22); hypoxanthine phosphoribosyltransferase (EC 2.4.2.8). Genes: gpt (ACH50_03225, A0A0J8YFZ4)
  XMP + diphosphate = xanthine + 5-phospho-alpha-D-ribose 1-diphosphate [RHEA:10800]
  GMP + diphosphate = guanine + 5-phospho-alpha-D-ribose 1-diphosphate [RHEA:25424]
  IMP + diphosphate = hypoxanthine + 5-phospho-alpha-D-ribose 1-diphosphate [RHEA:17973]

Pathway: XMP biosynthesis via salvage pathway (purine metabolism) in Franconibacter pulveris.
